Organism: Eucalyptus grandis
Source: MapMan bin assignment (PLAZA 5.0)

Genes assigned to this bin (1):
- LOC104425569 (protein TIC 56, chloroplastic)

MapMan bin: Protein translocation > chloroplast > inner envelope TIC translocation system > TIC-20 complex > component Tic56
Identifier: 23.1.3.1.4
Parent bin: Protein translocation > chloroplast > inner envelope TIC translocation system > TIC-20 complex
